Valine, leucine and isoleucine degradation - Gossypium arboreum (tree cotton)
KEGG pathway gab00280
Organism: Gossypium arboreum (tree cotton) (Eukaryotes > Plants > Eudicots > Mallow family)
Derived from the reference map by orthology, which does not show that the pathway is active here.
Class: Metabolism > Amino acid metabolism

Leucine degradation, leucine => acetoacetate + acetyl-CoA (module M00036, complete in this genome):
(1) L-Leucine <=> 4-Methyl-2-oxopentanoate. L-Leucine + 2-Oxoglutarate <=> 4-Methyl-2-oxopentanoate + L-Glutamate (R01090, EC 2.6.1.42). Catalysed by branched-chain amino acid aminotransferase: 108450202, 108451871, 108466586, 108466951, 108473742, 108475731, 108484743.
(2) 4-Methyl-2-oxopentanoate + Enzyme N6-(lipoyl)lysine => [Dihydrolipoyllysine-residue (2-methylpropanoyl)transferase] S-(3-methylbutanoyl)dihydrolipoyllysine. 4-Methyl-2-oxopentanoate + Thiamin diphosphate <=> 3-Methyl-1-hydroxybutyl-ThPP + CO2 (R07601, EC 1.2.4.4). Catalysed by 2-oxoisovalerate dehydrogenase E1 component subunit alpha: 108465684, 108475429, 108480842; 2-oxoisovalerate dehydrogenase E1 component subunit beta: 108466884. Then: 3-Methyl-1-hydroxybutyl-ThPP + Enzyme N6-(lipoyl)lysine <=> [Dihydrolipoyllysine-residue (2-methylpropanoyl)transferase] S-(3-methylbutanoyl)dihydrolipoyllysine + Thiamin diphosphate (R07602, EC 1.2.4.4). Catalysed by 2-oxoisovalerate dehydrogenase E1 component subunit alpha: 108465684, 108475429, 108480842; 2-oxoisovalerate dehydrogenase E1 component subunit beta: 108466884.
(3) [Dihydrolipoyllysine-residue (2-methylpropanoyl)transferase] S-(3-methylbutanoyl)dihydrolipoyllysine => 3-Methylbutanoyl-CoA + Enzyme N6-(dihydrolipoyl)lysine. 3-Methylbutanoyl-CoA + Enzyme N6-(dihydrolipoyl)lysine <=> CoA + [Dihydrolipoyllysine-residue (2-methylpropanoyl)transferase] S-(3-methylbutanoyl)dihydrolipoyllysine (R04097, EC 2.3.1.168). Catalysed by 2-oxoisovalerate dehydrogenase E2 component (dihydrolipoyl transacylase): 108454315.
(4) Enzyme N6-(dihydrolipoyl)lysine => Enzyme N6-(lipoyl)lysine. Enzyme N6-(dihydrolipoyl)lysine + NAD+ <=> Enzyme N6-(lipoyl)lysine + NADH + H+ (R07618, EC 1.8.1.4). Catalysed by dihydrolipoyl dehydrogenase: 108456762, 108457062, 108476075.
(5) From the product of step 3: 3-Methylbutanoyl-CoA => 3-Methylcrotonyl-CoA. 3-Methylbutanoyl-CoA + FAD <=> 3-Methylcrotonyl-CoA + FADH2 (R04095, EC 1.3.8.4, 1.3.8.7). Catalysed by acyl-CoA dehydrogenase: 108483320; isovaleryl-CoA dehydrogenase: 108457200.
(6) 3-Methylcrotonyl-CoA => 3-Methylglutaconyl-CoA. ATP + 3-Methylcrotonyl-CoA + HCO3- <=> ADP + Orthophosphate + 3-Methylglutaconyl-CoA (R04138, EC 6.4.1.4). Catalysed by 3-methylcrotonyl-CoA carboxylase alpha subunit: 108469736; 3-methylcrotonyl-CoA carboxylase beta subunit: 108480011.
(7) 3-Methylglutaconyl-CoA <=> (S)-3-Hydroxy-3-methylglutaryl-CoA. (S)-3-Hydroxy-3-methylglutaryl-CoA <=> 3-Methylglutaconyl-CoA + H2O (R02085, EC 4.2.1.18). Catalysed by methylglutaconyl-CoA hydratase: 108478225.
(8) (S)-3-Hydroxy-3-methylglutaryl-CoA => Acetoacetate. (S)-3-Hydroxy-3-methylglutaryl-CoA <=> Acetyl-CoA + Acetoacetate (R01360, EC 4.1.3.4). Catalysed by hydroxymethylglutaryl-CoA lyase: 108473900, 108485932.

Further reactions:
* 3-Methyl-2-oxobutanoic acid + Thiamin diphosphate => 2-Methyl-1-hydroxypropyl-ThPP. 3-Methyl-2-oxobutanoic acid + Thiamin diphosphate <=> 2-Methyl-1-hydroxypropyl-ThPP + CO2 (R07599, EC 1.2.4.4). Catalysed by 2-oxoisovalerate dehydrogenase E1 component subunit alpha: 108465684, 108475429, 108480842; 2-oxoisovalerate dehydrogenase E1 component subunit beta: 108466884.
* 2-Methyl-1-hydroxypropyl-ThPP + Enzyme N6-(lipoyl)lysine <=> [Dihydrolipoyllysine-residue (2-methylpropanoyl)transferase] S-(2-methylpropanoyl)dihydrolipoyllysine + Thiamin diphosphate (R07600, EC 1.2.4.4). Catalysed by 2-oxoisovalerate dehydrogenase E1 component subunit alpha: 108465684, 108475429, 108480842; 2-oxoisovalerate dehydrogenase E1 component subunit beta: 108466884.
* (S)-3-Methyl-2-oxopentanoic acid + Thiamin diphosphate => 2-Methyl-1-hydroxybutyl-ThPP. (S)-3-Methyl-2-oxopentanoic acid + Thiamin diphosphate <=> 2-Methyl-1-hydroxybutyl-ThPP + CO2 (R07603, EC 1.2.4.4). Catalysed by 2-oxoisovalerate dehydrogenase E1 component subunit alpha: 108465684, 108475429, 108480842; 2-oxoisovalerate dehydrogenase E1 component subunit beta: 108466884.
* Enzyme N6-(lipoyl)lysine + 2-Methyl-1-hydroxybutyl-ThPP => [Dihydrolipoyllysine-residue (2-methylpropanoyl)transferase] S-(2-methylbutanoyl)dihydrolipoyllysine + Thiamin diphosphate. 2-Methyl-1-hydroxybutyl-ThPP + Enzyme N6-(lipoyl)lysine <=> [Dihydrolipoyllysine-residue (2-methylpropanoyl)transferase] S-(2-methylbutanoyl)dihydrolipoyllysine + Thiamin diphosphate (R07604, EC 1.2.4.4). Catalysed by 2-oxoisovalerate dehydrogenase E1 component subunit alpha: 108465684, 108475429, 108480842; 2-oxoisovalerate dehydrogenase E1 component subunit beta: 108466884.
* [Dihydrolipoyllysine-residue (2-methylpropanoyl)transferase] S-(2-methylbutanoyl)dihydrolipoyllysine => (S)-2-Methylbutanoyl-CoA + Enzyme N6-(dihydrolipoyl)lysine. (S)-2-Methylbutanoyl-CoA + Enzyme N6-(dihydrolipoyl)lysine <=> CoA + [Dihydrolipoyllysine-residue (2-methylpropanoyl)transferase] S-(2-methylbutanoyl)dihydrolipoyllysine (R03174, EC 2.3.1.168). Catalysed by 2-oxoisovalerate dehydrogenase E2 component (dihydrolipoyl transacylase): 108454315.
* (S)-2-Methylbutanoyl-CoA => 2-Methylbut-2-enoyl-CoA. (S)-2-Methylbutanoyl-CoA + Acceptor <=> 2-Methylbut-2-enoyl-CoA + Reduced acceptor (R03172, EC 1.3.8.7). Catalysed by acyl-CoA dehydrogenase: 108483320.
* 2-Methylbut-2-enoyl-CoA => (2S,3S)-3-Hydroxy-2-methylbutanoyl-CoA. (2S,3S)-3-Hydroxy-2-methylbutanoyl-CoA <=> 2-Methylbut-2-enoyl-CoA + H2O (R04204, EC 4.2.1.17). Catalysed by enoyl-CoA hydratase: 108460724.
* 2-Methylacetoacetyl-CoA => Propanoyl-CoA + Acetyl-CoA. Propanoyl-CoA + Acetyl-CoA <=> CoA + 2-Methylacetoacetyl-CoA (R00927, EC 2.3.1.16). Catalysed by acetyl-CoA acyltransferase 1: 108482196, 108487003, 108489380.
* Acetyl-CoA <=> Acetoacetyl-CoA. 2 Acetyl-CoA <=> CoA + Acetoacetyl-CoA (R00238, EC 2.3.1.16, 2.3.1.9). Catalysed by acetyl-CoA C-acetyltransferase: 108474110, 108483761; acetyl-CoA acyltransferase 1: 108482196, 108487003, 108489380.
* Acetyl-CoA + Acetoacetyl-CoA => (S)-3-Hydroxy-3-methylglutaryl-CoA. (S)-3-Hydroxy-3-methylglutaryl-CoA + CoA <=> Acetyl-CoA + H2O + Acetoacetyl-CoA (R01978, EC 2.3.3.10). Catalysed by hydroxymethylglutaryl-CoA synthase: 108468029, 108480217, 108483549.
* [Dihydrolipoyllysine-residue (2-methylpropanoyl)transferase] S-(2-methylpropanoyl)dihydrolipoyllysine => 2-Methylpropanoyl-CoA + Enzyme N6-(dihydrolipoyl)lysine. 2-Methylpropanoyl-CoA + Enzyme N6-(dihydrolipoyl)lysine <=> CoA + [Dihydrolipoyllysine-residue (2-methylpropanoyl)transferase] S-(2-methylpropanoyl)dihydrolipoyllysine (R02662, EC 2.3.1.168). Catalysed by 2-oxoisovalerate dehydrogenase E2 component (dihydrolipoyl transacylase): 108454315.
* 2-Methylpropanoyl-CoA => 2-Methylprop-2-enoyl-CoA. 2-Methylpropanoyl-CoA + Acceptor <=> 2-Methylprop-2-enoyl-CoA + Reduced acceptor (R02661, EC 1.3.8.7). Catalysed by acyl-CoA dehydrogenase: 108483320.
* 2-Methylprop-2-enoyl-CoA => (S)-3-Hydroxyisobutyryl-CoA. 2-Methylprop-2-enoyl-CoA + H2O <=> (S)-3-Hydroxyisobutyryl-CoA (R04224, EC 4.2.1.17). Catalysed by enoyl-CoA hydratase: 108460724.
* (S)-3-Hydroxyisobutyryl-CoA => (S)-3-Hydroxyisobutyrate. (S)-3-Hydroxyisobutyryl-CoA + H2O <=> CoA + (S)-3-Hydroxyisobutyrate (R05064, EC 3.1.2.4). Catalysed by 3-hydroxyisobutyryl-CoA hydrolase: 108459471, 108460236, 108460462, 108464036, 108468910, 108470419, 108470628.
* (S)-3-Hydroxyisobutyrate <=> (S)-Methylmalonate semialdehyde. (S)-3-Hydroxyisobutyrate + NAD+ <=> (S)-Methylmalonate semialdehyde + NADH + H+ (R05066, EC 1.1.1.31). Catalysed by 3-hydroxyisobutyrate dehydrogenase: 108461742, 108486158; 3-hydroxyisobutyrate/3-hydroxypropionate dehydrogenase: 108465045.
* (S)-Methylmalonate semialdehyde => Methylmalonate. (S)-Methylmalonate semialdehyde + NAD+ + H2O <=> Methylmalonate + NADH + H+ (R03869, EC 1.2.1.3). Catalysed by aldehyde dehydrogenase (NAD+): 108452532, 108454985, 108458013, 108465053, 108466978, 108470750, 108474904, 108477187, 108479632, 108486541; aldehyde dehydrogenase family 7 member A1: 108473666.
* Methylmalonate => (R)-Methylmalonyl-CoA. Methylmalonate + CoA + ATP <=> (R)-Methylmalonyl-CoA + AMP + Diphosphate (R03383, EC 6.2.1.-). Catalysed by malonyl-CoA/methylmalonyl-CoA synthetase: 108483454.
* 3-Methylcrotonyl-CoA <=> 3-Hydroxyisovaleryl-CoA. 3-Hydroxyisovaleryl-CoA <=> 3-Methylcrotonyl-CoA + H2O (R04137, EC 4.2.1.17). Catalysed by enoyl-CoA hydratase: 108460724.
* L-Valine <=> 3-Methyl-2-oxobutanoic acid. L-Valine + 2-Oxoglutarate <=> 3-Methyl-2-oxobutanoic acid + L-Glutamate (R01214, EC 2.6.1.42). Catalysed by branched-chain amino acid aminotransferase: 108450202, 108451871, 108466586, 108466951, 108473742, 108475731, 108484743.
* (R)-3-Amino-2-methylpropanoate <=> 2-Methyl-3-oxopropanoate. (R)-3-Amino-2-methylpropanoate + Pyruvate <=> 2-Methyl-3-oxopropanoate + L-Alanine (R02050, EC 2.6.1.40). Catalysed by alanine-glyoxylate transaminase / (R)-3-amino-2-methylpropionate-pyruvate transaminase: 108454044, 108474449, 108488629, 108489650.
* 2-Methyl-3-oxopropanoate => Propanoyl-CoA. 2-Methyl-3-oxopropanoate + CoA + NAD+ <=> Propanoyl-CoA + CO2 + NADH + H+ (R00922, EC 1.2.1.27). Catalysed by malonate-semialdehyde dehydrogenase (acetylating) / methylmalonate-semialdehyde dehydrogenase: 108460591, 108476235, 108476342.
* L-Isoleucine <=> (S)-3-Methyl-2-oxopentanoic acid. L-Isoleucine + 2-Oxoglutarate <=> (S)-3-Methyl-2-oxopentanoic acid + L-Glutamate (R02199, EC 2.6.1.42). Catalysed by branched-chain amino acid aminotransferase: 108450202, 108451871, 108466586, 108466951, 108473742, 108475731, 108484743.

Modules complete in this genome:
* Leucine degradation, leucine => acetoacetate + acetyl-CoA (M00036)
